Organism: Paucimonas lemoignei. Proteins placed by automatic annotation (unreviewed entries).

Member: preQ1 synthase (EC 1.7.1.13). Genes: queF (EDC30_105222, A0A4V2UIQ6)
  7-aminomethyl-7-carbaguanine + 2 NADP(+) = 7-cyano-7-carbaguanine + 2 NADPH + 3 H(+) [RHEA:13409]
Member: tRNA-guanosine(34) preQ1 transglycosylase (EC 2.4.2.29). Genes: tgt (EDC30_10220, A0A4R3I125)
  7-aminomethyl-7-carbaguanine + guanosine(34) in tRNA = 7-aminomethyl-7-carbaguanosine(34) in tRNA + guanine [RHEA:24104]
Member: S-adenosylmethionine:tRNA ribosyltransferase-isomerase (EC 2.4.99.17). Genes: queA (EDC30_10219, A0A4R3HZG8)
  7-aminomethyl-7-carbaguanosine(34) in tRNA + S-adenosyl-L-methionine = epoxyqueuosine(34) in tRNA + adenine + L-methionine + 2 H(+) [RHEA:32155]
Member: epoxyqueuosine reductase (EC 1.17.99.6). Genes: queG (EDC30_10274, A0A4R3HYN5)
  epoxyqueuosine(34) in tRNA + AH2 = queuosine(34) in tRNA + A + H2O [RHEA:32159]

Pathway: tRNA-queuosine biosynthesis (trna modification) in Paucimonas lemoignei.
